A KEGG organism pathway
Organism: Lactobacillus panisapium (Prokaryotes > Bacteria > Bacilli > Lactobacillus)
Projected from a reference pathway through KEGG orthologs, so not all of it need apply to this organism.

## Genes
* secE (GYM71_07430): preprotein translocase subunit SecE [K03073]
* secG (GYM71_02680): preprotein translocase subunit SecG [K03075]
* secY (GYM71_07820): preprotein translocase subunit SecY [K03076]
* yajC (GYM71_07205): preprotein translocase subunit YajC [K03210]
* yidC (GYM71_06700): membrane protein insertase YidC [K03217]
* GYM71_10270: membrane protein insertase YidC [K03217]
* secA (GYM71_03705): preprotein translocase subunit SecA [K03070; EC 7.4.2.8]
* ftsY (GYM71_06000): signal recognition particle-docking protein FtsY [K03110]
* ffh (GYM71_05965): signal recognition particle protein [K03106; EC 3.6.5.4]

Name of this pathway: Bacterial secretion system - Lactobacillus panisapium
KEGG pathway lpai03070
Class: Environmental Information Processing > Membrane transport

Gram-negative bacteria secrete a wide range of proteins whose functions include biogenesis of organelles, such as pilli and flagella, nutrient acquisition, virulence, and efflux of drugs and other toxins. Six distinct secretion systems have been shown to mediate protein export through the inner and outer membranes of Gram-negative bacteria. These pathways are highly conserved throughout the Gram-negative bacterial species. In Gram-positive bacteria, secreted proteins are commonly translocated across the single membrane by the Sec pathway or the two-arginine (Tat) pathway.
